L-threonine biosynthesis in Gregarina niphandrodes

Class: Amino-acid biosynthesis. Proteins placed by automatic annotation (unreviewed entries).

Other members. Genes: GNI_125350 (A0A023B261)
